# Lipid metabolism > sphingolipid biosynthesis > glycosylinositol phosphorylceramide (GIPC) biosynthesis

Organism: Zea mays
Source: MapMan bin assignment (PLAZA 5.0)

Lipid metabolism > sphingolipid biosynthesis > glycosylinositol phosphorylceramide (GIPC) biosynthesis > inositol phosphorylceramide synthase (IPCS) (6):
LOC100501660, Zm00001eb384000, LOC100192955, LOC100273314, LOC100382910, LOC100216799

Lipid metabolism > sphingolipid biosynthesis > glycosylinositol phosphorylceramide (GIPC) biosynthesis > inositol phosphorylceramide glucuronosyltransferase (IPUT1) (1):
LOC100279618

Lipid metabolism > sphingolipid biosynthesis > glycosylinositol phosphorylceramide (GIPC) biosynthesis > GIPC mannosyltransferase (GMT1) (1):
Zm00001eb227330

Lipid metabolism > sphingolipid biosynthesis > glycosylinositol phosphorylceramide (GIPC) biosynthesis > GIPC N-acetylglucosamine transferase (GINT1) (3):
LOC103635268 LOC103643824 LOC100275551

Identifier: 5.4.14
Parent bin: Lipid metabolism > sphingolipid biosynthesis
Child terms with annotated genes: Lipid metabolism > sphingolipid biosynthesis > glycosylinositol phosphorylceramide (GIPC) biosynthesis > inositol phosphorylceramide synthase (IPCS) (6); Lipid metabolism > sphingolipid biosynthesis > glycosylinositol phosphorylceramide (GIPC) biosynthesis > inositol phosphorylceramide glucuronosyltransferase (IPUT1) (1); Lipid metabolism > sphingolipid biosynthesis > glycosylinositol phosphorylceramide (GIPC) biosynthesis > GIPC mannosyltransferase (GMT1) (1); Lipid metabolism > sphingolipid biosynthesis > glycosylinositol phosphorylceramide (GIPC) biosynthesis > GIPC N-acetylglucosamine transferase (GINT1) (3)
